EMBL GEMs Pedobacter glucosidilyticus DSM 23534: Lysine biosynthesis
Organism: Pedobacter glucosidilyticus DSM 23534
3 reactions and 2 genes.
The model file names no subsystems; reactions are grouped by the subsystem or pathway that their identifiers have in BiGG, VMH, KEGG or MetaCyc, so a group may be only a fragment of its pathway.

- Acetyl-CoA + H2O + 2,3,4,5-Tetrahydrodipicolinate → CoA + N-Acetyl-L-2-amino-6-oxopimelate in the cytosol. L-2,3,4,5-tetrahydrodipicolinate N2-acetyltransferase (EC 2.3.1.89), encoded by WP_026903386.1.
- L-Glutamate + N-Acetyl-L-2-amino-6-oxopimelate ⇌ 2-Oxoglutarate + N6-Acetyl-LL-2,6-diaminoheptanedioate in the cytosol. E N-acetyl-L,L-diaminopimelate aminotransferase (EC 2.6.1.-), encoded by WP_026903972.1.
- H2O + N6-Acetyl-LL-2,6-diaminoheptanedioate ⇌ LL-2,6-Diaminoheptanedioate + Acetate in the cytosol. N-acetyl-L,L-diaminopimelate deacetylase (EC 3.5.1.47), no gene assigned.